Cell Envelope Biosynthesis in Bifidobacterium minimum LMG 11592
Subsystem of EMBL GEMs Bifidobacterium minimum LMG 11592, a genome-scale metabolic model of Bifidobacterium minimum LMG 11592. It holds 55 reactions and 26 genes.
The model file names no subsystems; reactions are grouped by the subsystem or pathway that their identifiers have in BiGG, VMH, KEGG or MetaCyc, so a group may be only a fragment of its pathway.

- 2 D-Alanine + ATP ⇌ ADP + D-Alanyl-D-alanine + H+ + Phosphate in the cytosol. D-alanine-D-alanine ligase (reversible) (EC 6.3.2.4), encoded by WP_081648081.1.
- D-Alanyl-D-alanine + ATP + UDP-N-acetylmuramoyl-L-alanyl-D-gamma-glutamyl-meso-2,6-diaminopimelate → ADP + H+ + Phosphate + UDP-N-acetylmuramoyl-L-alanyl-D-glutamyl-meso-2,6-diaminopimeloyl-D-alanyl-D-alanine in the cytosol. UDP-N-acetylmuramoyl-L-alanyl-D-glutamyl-meso-2,6-diaminopimeloyl-D-alanyl-D-alanine synthetase (EC 6.3.2.10), encoded by WP_022861089.1.
- Undecaprenyl phosphate + UDP-N-acetylmuramoyl-L-alanyl-D-glutamyl-meso-2,6-diaminopimeloyl-D-alanyl-D-alanine → Undecaprenyl-diphospho-N-acetylmuramoyl-L-alanyl-D-glutamyl-meso-2,6-diaminopimeloyl-D-alanyl-D-alanine + UMP in the cytosol. Phospho-N-acetylmuramoyl-pentapeptide-transferase (meso-2,6-diaminopimelate) (EC 2.7.8.13), encoded by WP_026647440.1.
- UDP-N-acetyl-D-glucosamine + Undecaprenyl-diphospho-N-acetylmuramoyl-L-alanyl-D-glutamyl-meso-2,6-diaminopimeloyl-D-alanyl-D-alanine → H+ + Undecaprenyl-diphospho-N-acetylmuramoyl-(N-acetylglucosamine)-L-ala-D-glu-meso-2,6-diaminopimeloyl-D-ala-D-ala + UDP in the cytosol. UDP-N-acetylglucosamine-N-acetylmuramyl-(pentapeptide)pyrophosphoryl-undecaprenol N-acetylglucosamine transferase (EC 2.4.1.227), no gene assigned.
- Undecaprenyl-diphospho-N-acetylmuramoyl-(N-acetylglucosamine)-L-ala-D-glu-meso-2,6-diaminopimeloyl-D-ala-D-ala [cytosol] ⇌ Undecaprenyl-diphospho-N-acetylmuramoyl-(N-acetylglucosamine)-L-ala-D-glu-meso-2,6-diaminopimeloyl-D-ala-D-ala [extracellular space]. PBP substrate translocator, encoded by WP_022860636.1.
- Two linked disacharide pentapeptide murein units (uncrosslinked, middle of chain) + Undecaprenyl-diphospho-N-acetylmuramoyl-(N-acetylglucosamine)-L-ala-D-glu-meso-2,6-diaminopimeloyl-D-ala-D-ala → H+ + Three linked disacharide pentapeptide murein units (uncrosslinked, middle of chain) + Undecaprenyl diphosphate in the extracellular space. Murein polymerizing transglycosylase 2 (three linked units), encoded by WP_022861839.1.
- Three linked disacharide pentapeptide murein units (uncrosslinked, middle of chain) → 2 D-Alanine + Three disacharide linked murein units (pentapeptide crosslinked tetrapeptide (A2pm->D-ala) tetrapeptide corsslinked tetrapeptide (A2pm->D-ala)) (middle of chain) in the extracellular space. Murein crosslinking transpeptidase 1A:(A2pm->D-ala) (periplasm), encoded by WP_022861839.1.
- 2 Undecaprenyl-diphospho-N-acetylmuramoyl-(N-acetylglucosamine)-L-ala-D-glu-meso-2,6-diaminopimeloyl-D-ala-D-ala → 2 H+ + Two linked disacharide pentapeptide murein units (uncrosslinked, middle of chain) + 2 Undecaprenyl diphosphate in the extracellular space. Murein polymerizing transglycosylase, encoded by WP_022861839.1.
- Two linked disacharide pentapeptide murein units (uncrosslinked, middle of chain) → D-Alanine + Two disacharide linked murein units, pentapeptide crosslinked tetrapeptide (A2pm->D-ala) (middle of chain) in the extracellular space. Murein crosslinking transpeptidase 1A:(A2pm->D-ala) (periplasm), encoded by WP_022861839.1.
- Two linked disacharide pentapeptide murein units (uncrosslinked, middle of chain) → D-Alanyl-D-alanine + Two disacharide linked murein units, pentapeptide corsslinked tripeptide (A2pm->A2pm) (middle of chain) in the extracellular space. Murein crosslinking transpeptidase 1B:(A2pm->A2pm) (periplasm), encoded by WP_022861839.1.
- H2O + Palmitoyl-CoA (n-C16:0CoA) → Coenzyme A + H+ + Hexadecanoate (n-C16:0) in the cytosol. Fatty-acid-CoA thioesterase (hexadecanoate) (EC 3.1.2.22), no gene assigned.
- Acyl carrier protein + ATP + Hexadecanoate (n-C16:0) → AMP + Palmitoyl-ACP (n-C16:0ACP) + Diphosphate in the cytosol. Acyl-[acyl-carrier-protein] synthetase  (n-C16:0) (EC 6.2.1.20), encoded by WP_022860718.1.
- ATP [cytosol] + Coenzyme A [cytosol] + H+ [periplasm] + Tetradecenoate (n-C14:1) [periplasm] → AMP [cytosol] + H+ [cytosol] + Diphosphate [cytosol] + Tetradecenoyl-CoA (n-C14:1CoA) [cytosol]. Fatty-acid-CoA ligase (tetradecenoate transport via vectoral Co-A coupling), no gene assigned.
- H2O + Tetradecenoyl-CoA (n-C14:1CoA) → Coenzyme A + H+ + Tetradecenoate (n-C14:1) in the cytosol. Fatty-acid-CoA thioesterase (tetradecenoate), no gene assigned.
- Acyl carrier protein + ATP + Tetradecenoate (n-C14:1) → AMP + Diphosphate + Cis-tetradec-7-enoyl-[acyl-carrier protein] (n-C14:1) in the cytosol. Acyl-[acyl-carrier-protein] synthetase  (n-C14:1) (EC 6.2.1.20), encoded by WP_022860718.1.
- ATP [cytosol] + Coenzyme A [cytosol] + H+ [periplasm] + Hexadecenoate (n-C16:1) [periplasm] → AMP [cytosol] + H+ [cytosol] + Hexadecenoyl-CoA (n-C16:1CoA) [cytosol] + Diphosphate [cytosol]. Fatty-acid-CoA ligase (hexadecenoate transport via vectoral Co-A coupling), no gene assigned.
- H2O + Hexadecenoyl-CoA (n-C16:1CoA) → Coenzyme A + H+ + Hexadecenoate (n-C16:1) in the cytosol. Fatty-acid-CoA thioesterase (hexadecenoate), no gene assigned.
- Acyl carrier protein + ATP + Hexadecenoate (n-C16:1) → AMP + Cis-hexadec-9-enoyl-[acyl-carrier protein] (n-C16:1) + Diphosphate in the cytosol. Acyl-[acyl-carrier-protein] synthetase  (n-C16:1), encoded by WP_022860718.1.
- Acetyl-CoA + D-Glucosamine 1-phosphate → N-Acetyl-D-glucosamine 1-phosphate + Coenzyme A + H+ in the cytosol. Glucosamine-1-phosphate N-acetyltransferase (EC 2.3.1.157), encoded by WP_022860574.1.
- N-Acetyl-D-glucosamine 1-phosphate + H+ + UTP → Diphosphate + UDP-N-acetyl-D-glucosamine in the cytosol. UDP-N-acetylglucosamine diphosphorylase (EC 2.7.7.23), encoded by WP_022860574.1.
- Phosphoenolpyruvate + UDP-N-acetyl-D-glucosamine → Phosphate + UDP-N-acetyl-3-O-(1-carboxyvinyl)-D-glucosamine in the cytosol. UDP-N-acetylglucosamine 1-carboxyvinyltransferase (EC 2.5.1.7), encoded by WP_022861251.1.
- H+ + Nicotinamide adenine dinucleotide phosphate - reduced + UDP-N-acetyl-3-O-(1-carboxyvinyl)-D-glucosamine → Nicotinamide adenine dinucleotide phosphate + UDP-N-acetylmuramate in the cytosol. UDP-N-acetylenolpyruvoylglucosamine reductase (EC 1.3.1.98), encoded by WP_022860853.1.
- L-Alanine + ATP + UDP-N-acetylmuramate → ADP + H+ + Phosphate + UDP-N-acetylmuramoyl-L-alanine in the cytosol. UDP-N-acetylmuramoyl-L-alanine synthetase (EC 6.3.2.8), encoded by WP_081928455.1.
- ATP + D-Glutamate + UDP-N-acetylmuramoyl-L-alanine → ADP + H+ + Phosphate + UDP-N-acetylmuramoyl-L-alanyl-D-glutamate in the cytosol. UDP-N-acetylmuramoyl-L-alanyl-D-glutamate synthetase (EC 6.3.2.9), encoded by WP_022861087.1.
- Meso-2,6-Diaminoheptanedioate + ATP + UDP-N-acetylmuramoyl-L-alanyl-D-glutamate → ADP + H+ + Phosphate + UDP-N-acetylmuramoyl-L-alanyl-D-gamma-glutamyl-meso-2,6-diaminopimelate in the cytosol. UDP-N-acetylmuramoyl-L-alanyl-D-glutamyl-meso-2,6-diaminopimelate synthetase (EC 6.3.2.13), encoded by WP_022861064.1 or WP_022861198.1.
- CTP + D-Glucose 1-phosphate + H+ ⇌ Diphosphate + CDP-glucose in the cytosol. Alpha-D-glucose cytidylyltransferase (EC 2.7.7.33), no gene assigned.
- CDP-glucose → H2O + CDP-4-dehydro-6-deoxy-D-glucose in the cytosol. CDP glucose 4 6 dehydratase (EC 4.2.1.45), no gene assigned.
- H+ + Nicotinamide adenine dinucleotide - reduced + CDP-4-dehydro-6-deoxy-D-glucose → H2O + Nicotinamide adenine dinucleotide + CDP-4-dehydro-3-6-dideoxy-D-glucose in the cytosol. CDP 4 dehydro 6 deoxyglucose reductase, no gene assigned.
- H+ + Nicotinamide adenine dinucleotide - reduced + CDP-4-dehydro-3-6-dideoxy-D-glucose → Nicotinamide adenine dinucleotide + CDP-abequose in the cytosol. CDP abequose synthase, no gene assigned.
- CDP-abequose + Undecaprenyl diphosphate galactose-rhamnose-mannose → CDP + H+ + Undecaprenyl diphosphate galactose-rhamnose-mannose-abequose in the cytosol. Abequosyl transferase, no gene assigned.
- Acetyl-CoA + Undecaprenyl diphosphate galactose-rhamnose-mannose-abequose → Coenzyme A + Undecaprenyl diphosphate galactose-rhamnose-mannose-abequose-acetyl in the cytosol. O-antigen Acetyl-Transferase, no gene assigned.
- DTTP + D-Glucose 1-phosphate + H+ → DTDPglucose + Diphosphate in the cytosol. Glucose-1-phosphate thymidylyltransferase (EC 2.7.7.24), encoded by WP_022861770.1 or WP_026647624.1.
- DTDPglucose → DTDP-4-dehydro-6-deoxy-D-glucose + H2O in the cytosol. DTDPglucose 4,6-dehydratase (EC 4.2.1.46), encoded by WP_022861769.1 or WP_022861773.1.
- DTDP-4-dehydro-6-deoxy-D-glucose → DTDP-4-dehydro-6-deoxy-L-mannose in the cytosol. DTDP-4-dehydrorhamnose 3,5-epimerase (EC 5.1.3.13), no gene assigned.
- DTDP-4-dehydro-6-deoxy-L-mannose + H+ + Nicotinamide adenine dinucleotide phosphate - reduced → DTDP-L-rhamnose + Nicotinamide adenine dinucleotide phosphate in the cytosol. DTDP-4-dehydrorhamnose reductase (EC 1.1.1.133), encoded by WP_022861772.1.
- DTDP-L-rhamnose + Undecaprenyl diphosphate galactose → DTDP + H+ + Undecaprenyl diphosphate galactose-rhamnose in the cytosol. Rhamnosyl transferase, no gene assigned.
- GDP-D-mannose + Undecaprenyl diphosphate galactose-rhamnose → GDP + H+ + Undecaprenyl diphosphate galactose-rhamnose-mannose in the cytosol. Mannosyl transferase, no gene assigned.
- D-Glucose 1-phosphate + H+ + UTP → Diphosphate + UDPglucose in the cytosol. UTP-glucose-1-phosphate uridylyltransferase (irreversible) (EC 2.7.7.9), encoded by WP_022860647.1.
- D-Fructose 6-phosphate + L-Glutamine → D-Glucosamine 6-phosphate + L-Glutamate in the cytosol. Glutamine-fructose-6-phosphate transaminase (EC 2.6.1.16), encoded by WP_026647561.1.
- D-Glucosamine 1-phosphate ⇌ D-Glucosamine 6-phosphate in the cytosol. Phosphoglucosamine mutase (EC 5.4.2.10), encoded by WP_022860915.1.
- D-Glutamate ⇌ L-Glutamate in the cytosol. Glutamate racemase (EC 5.1.1.3), encoded by WP_022861159.1.
- GDP + H+ + D-Mannose 1-phosphate → GDP-D-mannose + Phosphate in the cytosol. Mannose-1-phosphate guanylyltransferase (GDP) (EC 2.7.7.22), encoded by WP_081648017.1.
- H2O + 1D-myo-Inositol 1-phosphate → Myo-Inositol + Phosphate in the cytosol. Myo-inositol 1-phosphatase (EC 3.1.3.25), encoded by WP_022860487.1.
- H2O + Undecaprenyl diphosphate → H+ + Phosphate + Undecaprenyl phosphate in the cytosol. Undecaprenyl-diphosphatase, encoded by WP_022860668.1.
- 2 H+ + Undecaprenyl phosphate + UDPgalactose → UMP + Undecaprenyl diphosphate galactose in the cytosol. Undecaprenol-phosphate galactosephosphotransferase, no gene assigned.
- 3-Oxotetradecanoyl-[acyl-carrier protein] + H+ + Nicotinamide adenine dinucleotide phosphate - reduced ⇌ (R)-3-Hydroxytetradecanoyl-[acyl-carrier protein] + Nicotinamide adenine dinucleotide phosphate in the cytosol. 3-oxoacyl-[acyl-carrier-protein] reductase (n-C14:0) (EC 2.3.1.86), encoded by WP_081648072.1.
- Dodecanoyl-ACP (n-C12:0ACP) + H+ + Malonyl-[acyl-carrier protein] → 3-Oxotetradecanoyl-[acyl-carrier protein] + Acyl carrier protein + CO2 in the cytosol. 3-oxoacyl-[acyl-carrier-protein] synthase (n-C14:0) (EC 2.3.1.86), no gene assigned.
- Acyl carrier protein + ATP + Tetradecanoate (n-C14:0) → AMP + Myristoyl-ACP (n-C14:0ACP) + Diphosphate in the cytosol. Acyl-[acyl-carrier-protein] synthetase (n-C14:0) (EC 6.2.1.20), encoded by WP_022860718.1.
- Acyl carrier protein + ATP + Octadecenoate (n-C18:1) → AMP + Cis-octadec-11-enoyl-[acyl-carrier protein] (n-C18:1) + Diphosphate in the cytosol. Acyl-[acyl-carrier-protein] synthetase  (n-C18:1), encoded by WP_022860718.1.
- Acyl carrier protein + ATP + Octadecanoate (n-C18:0) → AMP + Octadecanoyl-ACP (n-C18:0ACP) + Diphosphate in the cytosol. Acyl-[acyl-carrier-protein] synthetase  (n-C18:0) (EC 6.2.1.20), encoded by WP_022860718.1.
- Acyl carrier protein + ATP + Dodecanoate (n-C12:0) → AMP + Dodecanoyl-ACP (n-C12:0ACP) + Diphosphate in the cytosol. Acyl-[acyl-carrier-protein] synthetase  (n-C12:0) (EC 6.2.1.), encoded by WP_022860718.1.
- Acyl carrier protein + ATP + Decanoate (n-C10:0) → AMP + Decanoyl-ACP (n-C10:0ACP) + Diphosphate in the cytosol. Acyl-[acyl-carrier-protein] synthetase  (n-C10:0) (EC 6.2.1.20), encoded by WP_022860718.1.
- Decanoyl-ACP (n-C10:0ACP) + H2O → Acyl carrier protein + Decanoate (n-C10:0) + H+ in the cytosol. Fatty-acyl-ACP hydrolase (EC 3.1.2.21), no gene assigned.
- Acyl carrier protein + ATP + Octanoate (n-C8:0) → AMP + Octanoyl-ACP (n-C8:0ACP) + Diphosphate in the cytosol. Acyl-[acyl-carrier-protein] synthetase  (n-C8:0) (EC 6.2.1.), encoded by WP_022860718.1.
- H2O + Octanoyl-ACP (n-C8:0ACP) → Acyl carrier protein + H+ + Octanoate (n-C8:0) in the cytosol. Fatty-acyl-ACP hydrolase (EC 3.1.2.21), no gene assigned.